Fatty acid biosynthesis in Tumebacillus algifaecis

Class: Lipid metabolism. Proteins placed by automatic annotation (unreviewed entries).

Member: beta-ketoacyl-[acyl-carrier-protein] synthase III (EC 2.3.1.180); branched-chain beta-ketoacyl-[acyl-carrier-protein] synthase (EC 2.3.1.300). Genes: fabH (CIG75_12370, A0A223D1U3)
  malonyl-[ACP] + acetyl-CoA + H(+) = 3-oxobutanoyl-[ACP] + CO2 + CoA [RHEA:12080]
  2-methylpropanoyl-CoA + malonyl-[ACP] + H(+) = 4-methyl-3-oxopentanoyl-[ACP] + CO2 + CoA [RHEA:42268]
  3-methylbutanoyl-CoA + malonyl-[ACP] + H(+) = 5-methyl-3-oxohexanoyl-[ACP] + CO2 + CoA [RHEA:42272]
  (2S)-2-methylbutanoyl-CoA + malonyl-[ACP] + H(+) = (4S)-4-methyl-3-oxohexanoyl-[ACP] + CO2 + CoA [RHEA:42276]
Member: 3-oxoacyl-[acyl-carrier-protein] reductase (EC 1.1.1.100). Genes: CIG75_10100 (A0A223D1T7), CIG75_12360 (A0A223D2S3)
  a (3R)-hydroxyacyl-[ACP] + NADP(+) = a 3-oxoacyl-[ACP] + NADPH + H(+) [RHEA:17397]
Member: beta-ketoacyl-[acyl-carrier-protein] synthase I (EC 2.3.1.41); beta-ketoacyl-[acyl-carrier-protein] synthase II (EC 2.3.1.179). Genes: fabF (CIG75_12350, A0A223D2H8)
  a fatty acyl-[ACP] + malonyl-[ACP] + H(+) = a 3-oxoacyl-[ACP] + holo-[ACP] + CO2 [RHEA:22836]
  (9Z)-hexadecenoyl-[ACP] + malonyl-[ACP] + H(+) = 3-oxo-(11Z)-octadecenoyl-[ACP] + holo-[ACP] + CO2 [RHEA:55040]
Other members. Genes: acpP (CIG75_12355, A0A223D2T5), accB (CIG75_13915, A0A223D3H6)
